Organism: Novosphingobium chloroacetimidivorans. Proteins placed by automatic annotation (unreviewed entries).

Sub-pathway: L-homocysteine from O-succinyl-L-homoserine
Step 1 of 1. Genes: metZ (HNO88_002805, A0A7W7NWM0)
  O-succinyl-L-homoserine + hydrogen sulfide = L-homocysteine + succinate [RHEA:27826]

Sub-pathway: L-homoserine from L-aspartate
Step 1 of 3: aspartate kinase (EC 2.7.2.4). Genes: HNO88_002675 (A0A7W7KAR4)
  L-aspartate + ATP = 4-phospho-L-aspartate + ADP [RHEA:23776]
Step 2 of 3: aspartate-semialdehyde dehydrogenase (EC 1.2.1.11). Genes: asd (HNO88_003038, A0A7W7KBD3)
  L-aspartate 4-semialdehyde + phosphate + NADP(+) = 4-phospho-L-aspartate + NADPH + H(+) [RHEA:24284]

Sub-pathway: L-methionine from L-homocysteine (MetH route)
Step 1 of 1: methionine synthase (EC 2.1.1.13). Genes: HNO88_002713 (A0A7W7NXE7)
  (6S)-5-methyl-5,6,7,8-tetrahydrofolate + L-homocysteine = (6S)-5,6,7,8-tetrahydrofolate + L-methionine [RHEA:11172]

Sub-pathway: O-acetyl-L-homoserine from L-homoserine
Step 1 of 1: homoserine O-acetyltransferase (EC 2.3.1.31). Genes: metXA (HNO88_000851, A0A7W7NVX3)
  L-homoserine + acetyl-CoA = O-acetyl-L-homoserine + CoA [RHEA:13701]

Not placed at a step:
Other members. Genes: HNO88_001118 (A0A7W7K7Q4)

Pathway: L-methionine biosynthesis via de novo pathway (amino-acid biosynthesis) in Novosphingobium chloroacetimidivorans.
